Organism: Novosphingobium fluoreni. Proteins placed by automatic annotation (unreviewed entries).

Other members. Genes: GGR39_000012 (A0A7W6C038), GGR39_002935 (A0A7W6C410), GGR39_001462 (A0A7W6FZ51)

Pathway: siroheme biosynthesis (porphyrin-containing compound metabolism) in Novosphingobium fluoreni.
